Urate degradation in Fibroporia radiculosa

Class: Purine metabolism. Proteins placed by automatic annotation (unreviewed entries).

Other members. Genes: FIBRA_01943 (J4G196)
